glutathione degradation (DUG pathway-yeast) in Hypericibacter adhaerens
Subsystem of Hypericibacter-adhaerens (paromita98/RECONSTRUCTION-OF-GENOME-SCALE-METABOLIC-MODEL), a genome-scale metabolic model of Hypericibacter adhaerens. It holds 13 reactions and 6 genes.

reaction | equation | compartment | EC | gene rule | PMID
rxn00350_c0: glutathione gamma-glutamylaminopeptidase | H2O + GSH => L-Glutamate + Cys-Gly | cytosol | 3.4.19.13 | NZ_CP042582_1_3180995_3179436 or NZ_CP042582_1_590370_588928 or NZ_CP042582_1_771202_772773 | -
rxn08775_c0: L-alanyl-gamma-L-glutamate peptidase | H2O + L-alanine-L-glutamate <=> L-Glutamate + L-Alanine | cytosol | 3.4.13.18 | NZ_CP042582_1_3486598_3485150 | -
rxn00650_c0: L-cysteinylglycine dipeptidase | H2O + Cys-Gly => Glycine + L-Cysteine | cytosol | 3.4.11.1, 3.4.1.1 | NZ_CP042582_1_1773851_1774990 or NZ_CP042582_1_3486496_3485138 | -
rxn00865_c0: Nalpha-(beta-alanyl)-L-histidine hydrolase | H2O + Carnosine <=> beta-Alanine + L-Histidine | cytosol | 3.4.13.18 | NZ_CP042582_1_3486598_3485150 | -
rxn01464_c0: alpha-Aminobutyryl histidine hydrolase | H2O + Homocarnosine <=> L-Histidine + GABA | cytosol | 3.4.13.18 | NZ_CP042582_1_3486598_3485150 | -
rxn12633_c0: aminopeptidase | H2O + ala-L-asp-L => L-Alanine + L-Aspartate | cytosol | 3.4.13.18 | NZ_CP042582_1_3486598_3485150 | -
rxn12635_c0: aminopeptidase | H2O + Gly-Met => L-Methionine + Glycine | cytosol | 3.4.13.18 | NZ_CP042582_1_3486598_3485150 | -
rxn12637_c0: aminopeptidase | H2O + gly-asp-L => L-Aspartate + Glycine | cytosol | 3.4.13.18 | NZ_CP042582_1_3486598_3485150 | -
rxn12639_c0: aminopeptidase | H2O + Ala-Gln => L-Glutamine + L-Alanine | cytosol | 3.4.13.18 | NZ_CP042582_1_3486598_3485150 | -
rxn12641_c0: aminopeptidase | H2O + L-alanylglycine => L-Alanine + Glycine | cytosol | 3.4.13.18 | NZ_CP042582_1_3486598_3485150 | -
rxn12642_c0: aminopeptidase | H2O + Ala-His => L-Alanine + L-Histidine | cytosol | 3.4.13.18 | NZ_CP042582_1_3486598_3485150 | -
rxn12643_c0: aminopeptidase | H2O + Ala-Leu => L-Alanine + L-Leucine | cytosol | 3.4.13.18 | NZ_CP042582_1_3486598_3485150 | -
rxn12646_c0: aminopeptidase | H2O + Gly-Gln => L-Glutamine + Glycine | cytosol | 3.4.13.18 | NZ_CP042582_1_3486598_3485150 | -

Genes: NZ_CP042582_1_3180995_3179436, NZ_CP042582_1_590370_588928, NZ_CP042582_1_771202_772773, NZ_CP042582_1_1773851_1774990, NZ_CP042582_1_3486496_3485138, NZ_CP042582_1_3486598_3485150